A KEGG organism pathway
Organism: Allorhizobium ampelinum (Prokaryotes > Bacteria > Alphaproteobacteria > Allorhizobium)
Projected from a reference pathway through KEGG orthologs, so not all of it need apply to this organism.

[Reaction sequence 1 (genes listed for only part of it)]
Step 1: L-Lysine => 5-Aminopentanamide. Reaction R00449. No gene is listed for this step.
Step 2: 5-Aminopentanamide => 5-Aminopentanoate. Reaction R02273. No gene is listed for this step.
Step 3: 5-Aminopentanoate <=> 5-Oxopentanoate. 5-Aminopentanoate + 2-Oxoglutarate <=> 5-Oxopentanoate + L-Glutamate (R02274, EC 2.6.1.48). Catalysed by 4-aminobutyrate aminotransferase / (S)-3-amino-2-methylpropionate transaminase / 5-aminovalerate transaminase: Avi_5524.
Step 4: 5-Oxopentanoate <=> Glutarate. 5-Oxopentanoate + NAD+ + H2O <=> Glutarate + NADH + H+ (R02401, EC 1.2.1.20). Catalysed by succinate-semialdehyde dehydrogenase / glutarate-semialdehyde dehydrogenase: attK2 (Avi_5862), attK (Avi_6093), attK (Avi_9222), attK (Avi_8160).
Step 5: Glutarate + 2-Oxoglutarate => (S)-2-Hydroxyglutarate + Succinate. Reaction R12216. No gene is listed for this step.
Step 6: (S)-2-Hydroxyglutarate => 2-Oxoglutarate. Reaction R12217. No gene is listed for this step.
Step 7: From the product of step 4: Glutarate => Glutaryl-CoA. Glutarate + Succinyl-CoA <=> Glutaryl-CoA + Succinate (R13035, EC 2.8.3.-). Catalysed by glutaryl-CoA transferase: caiB (Avi_5909).
Step 8: Glutaryl-CoA => Crotonoyl-CoA. Glutaryl-CoA + Electron-transferring flavoprotein <=> Crotonoyl-CoA + Reduced electron-transferring flavoprotein + CO2 (R02488, EC 1.3.8.6). Catalysed by glutaryl-CoA dehydrogenase: gcdH (Avi_5908).
Step 9: Crotonoyl-CoA => (S)-3-Hydroxybutanoyl-CoA. (S)-3-Hydroxybutanoyl-CoA <=> Crotonoyl-CoA + H2O (R03026, EC 4.2.1.17). Catalysed by 3-hydroxyacyl-CoA dehydrogenase / enoyl-CoA hydratase / 3-hydroxybutyryl-CoA epimerase: fadB (Avi_0597).
Step 10: (S)-3-Hydroxybutanoyl-CoA <=> Acetoacetyl-CoA. (S)-3-Hydroxybutanoyl-CoA + NAD+ <=> Acetoacetyl-CoA + NADH + H+ (R01975, EC 1.1.1.35). Catalysed by 3-hydroxyacyl-CoA dehydrogenase / enoyl-CoA hydratase / 3-hydroxybutyryl-CoA epimerase: fadB.
Step 11: Acetoacetyl-CoA => Acetyl-CoA. 2 Acetyl-CoA <=> CoA + Acetoacetyl-CoA (R00238, EC 2.3.1.9). Catalysed by acetyl-CoA C-acetyltransferase: Avi_0598, phbA (Avi_4344), Avi_7411.

[Further reactions]
  D-Lysine <=> 6-Amino-2-oxohexanoate (R13034). Catalysed by D-lysine oxidase: dadA (Avi_0844).
  Delta1-Piperideine-2-carboxylate => L-Pipecolate. L-Pipecolate + NADP+ <=> Delta1-Piperideine-2-carboxylate + NADPH + H+ (R02203, EC 1.5.1.21). Catalysed by delta1-piperideine-2-carboxylate reductase: mdh (Avi_7014).
  L-Pipecolate => (S)-2,3,4,5-Tetrahydropyridine-2-carboxylate. (S)-2,3,4,5-Tetrahydropyridine-2-carboxylate <=> L-Pipecolate (R08414). Catalysed by L-pipecolate oxidase: ordL (Avi_5718).
  L-2-Aminoadipate 6-semialdehyde <=> L-2-Aminoadipate (R13037). Catalysed by L-aminoadipate-semialdehyde dehydrogenase: Avi_5719.
  [Dihydrolipoyllysine-residue succinyltransferase] S-glutaryldihydrolipoyllysine => Glutaryl-CoA. Glutaryl-CoA + Enzyme N6-(dihydrolipoyl)lysine <=> CoA + [Dihydrolipoyllysine-residue succinyltransferase] S-glutaryldihydrolipoyllysine (R02571, EC 2.3.1.61). Catalysed by 2-oxoglutarate dehydrogenase E2 component (dihydrolipoamide succinyltransferase): sucB (Avi_4121).
  Enzyme N6-(dihydrolipoyl)lysine => Enzyme N6-(lipoyl)lysine. Enzyme N6-(dihydrolipoyl)lysine + NAD+ <=> Enzyme N6-(lipoyl)lysine + NADH + H+ (R07618, EC 1.8.1.4). Catalysed by dihydrolipoyl dehydrogenase: lpdA (Avi_2120), lpdA (Avi_4116).
  L-Lysine <=> (3S)-3,6-Diaminohexanoate (R00461, EC 5.4.3.2). Catalysed by lysine 2,3-aminomutase: kamA (Avi_6024).
  D-Lysine <=> 6-Amino-2-oxohexanoate. D-Lysine + 2-Oxo acid <=> 6-Amino-2-oxohexanoate + D-Amino acid (R02851, EC 2.6.1.21). Catalysed by D-alanine transaminase: dat (Avi_5914).
  4-Trimethylammoniobutanal => 4-Trimethylammoniobutanoate. 4-Trimethylammoniobutanal + NAD+ + H2O <=> 4-Trimethylammoniobutanoate + NADH + H+ (R03283, EC 1.2.1.3). Catalysed by aldehyde dehydrogenase (NAD+): Avi_8188, Avi_3559, vdh (Avi_5334), Avi_5673, vdh (Avi_5953).
  4-Trimethylammoniobutanoate => Carnitine. 4-Trimethylammoniobutanoate + 2-Oxoglutarate + Oxygen <=> Carnitine + Succinate + CO2 (R02397, EC 1.14.11.1). Catalysed by gamma-butyrobetaine dioxygenase: Avi_3411.

The pathway described above: Lysine degradation - Allorhizobium ampelinum
KEGG pathway avi00310
Class: Metabolism > Amino acid metabolism
